Minicystis-rosea (paromita98/RECONSTRUCTION-OF-GENOME-SCALE-METABOLIC-MODEL): chlorpyrifos degradation
Organism: Minicystis rosea
3 reactions.

1. rxn03721, EC 3.1.8.1
   H2O + DNTP <-> H+ + PNP + DETP  (cytosol)

2. rxn03837, EC 3.1.8.1
   H2O + Paraoxon <-> H+ + PNP + Diethylphosphoric acid  (cytosol)

3. rxn11584, EC 3.1.8.1
   H2O + Aryl dialkyl phosphate <-> H+ + Phenol + Dialkyl phosphate  (cytosol)